LPS core biosynthesis in Rheinheimera nanhaiensis E407-8

Class: Bacterial outer membrane biogenesis. Proteins placed by automatic annotation (unreviewed entries).

Member: lipid IVA 3-deoxy-D-manno-octulosonic acid transferase (EC 2.4.99.12). Genes: RNAN_3737 (I1E333)
  lipid IVA (E. coli) + CMP-3-deoxy-beta-D-manno-octulosonate = alpha-Kdo-(2->6)-lipid IVA (E. coli) + CMP + H(+) [RHEA:28066]
Member: 3-deoxy-D-manno-octulosonic acid kinase (EC 2.7.1.166); lipid IVA 3-deoxy-D-manno-octulosonic acid transferase (EC 2.4.99.12). Genes: waaA (RNAN_0642, I1DUE5)
  an alpha-Kdo-(2->6)-lipid IVA + ATP = a 4-O-phospho-alpha-Kdo-(2->6)-lipid IVA + ADP + H(+) [RHEA:74271]
  lipid IVA (E. coli) + CMP-3-deoxy-beta-D-manno-octulosonate = alpha-Kdo-(2->6)-lipid IVA (E. coli) + CMP + H(+) [RHEA:28066]
